Organism: Parapusillimonas granuli. Proteins placed by automatic annotation (unreviewed entries).

Sub-pathway: L-kynurenine from L-tryptophan
Step 1 of 2: tryptophan 2,3-dioxygenase (EC 1.13.11.11). Genes: kynA (H0A72_03645, A0A853FW64)
  L-tryptophan + O2 = N-formyl-L-kynurenine [RHEA:24536]
Step 2 of 2: arylformamidase (EC 3.5.1.9). Genes: kynB (H0A72_03640, A0A853G1Q0)
  N-formyl-L-kynurenine + H2O = L-kynurenine + formate + H(+) [RHEA:13009]

Pathway: L-tryptophan degradation via kynurenine pathway (amino-acid degradation) in Parapusillimonas granuli.
